# Cell cycle organisation > organelle division > plastid division > thylakoid integrity regulatory factor (FZL)

Organism: Secale cereale
Source: MapMan bin assignment (PLAZA 5.0)

Genes assigned to this bin (3):
- GWHGASIY003251
- GWHGASIY003252
- GWHGASIY003259

Identifier: 13.6.1.7
Parent bin: Cell cycle organisation > organelle division > plastid division
